# Valine, leucine and isoleucine biosynthesis - Photobacterium piscicola
KEGG pathway ppil00290
Organism: Photobacterium piscicola (Prokaryotes > Bacteria > other Gammaproteobacteria > Photobacterium)
The steps and any description are KEGG's general ones. This genome's genes are matched to them by orthology.
Only part of this genome's gene assignments is listed here.
Class: Metabolism > Amino acid metabolism

Valine/isoleucine biosynthesis, pyruvate => valine / 2-oxobutanoate => isoleucine (module M00019, complete in this genome):
(1) Pyruvate => (S)-2-Acetolactate. (S)-2-Acetolactate + CO2 <=> 2 Pyruvate (R00226, EC 2.2.1.6). Catalysed by acetolactate synthase I/III small subunit: ilvN (ACJZU6_14350); acetolactate synthase II small subunit: ilvM (ACJZU6_01555).
(2) (S)-2-Acetolactate <=> 3-Hydroxy-3-methyl-2-oxobutanoic acid (R05071, EC 1.1.1.86). Catalysed by ketol-acid reductoisomerase: ilvC (ACJZU6_01865).
(3) 3-Hydroxy-3-methyl-2-oxobutanoic acid <=> (R)-2,3-Dihydroxy-3-methylbutanoate. (R)-2,3-Dihydroxy-3-methylbutanoate + NADP+ <=> 3-Hydroxy-3-methyl-2-oxobutanoic acid + NADPH + H+ (R04440, EC 1.1.1.86). Catalysed by ketol-acid reductoisomerase: ilvC.
Alternative to steps 2-3: (S)-2-Acetolactate => (R)-2,3-Dihydroxy-3-methylbutanoate. (R)-2,3-Dihydroxy-3-methylbutanoate + NADP+ <=> (S)-2-Acetolactate + NADPH + H+ (R04439, EC 1.1.1.86). Catalysed by ketol-acid reductoisomerase: ilvC.
(4) (R)-2,3-Dihydroxy-3-methylbutanoate => 3-Methyl-2-oxobutanoic acid. (R)-2,3-Dihydroxy-3-methylbutanoate <=> 3-Methyl-2-oxobutanoic acid + H2O (R04441, EC 4.2.1.9). Catalysed by dihydroxy-acid dehydratase: ilvD (ACJZU6_01565).
(5) 3-Methyl-2-oxobutanoic acid => L-Valine. L-Valine + 2-Oxoglutarate <=> 3-Methyl-2-oxobutanoic acid + L-Glutamate (R01214, EC 2.6.1.42). Catalysed by branched-chain amino acid aminotransferase: ilvE (ACJZU6_01560).
(6) New starting compound: 2-Oxobutanoate => (S)-2-Aceto-2-hydroxybutanoate. Pyruvate + 2-Oxobutanoate <=> (S)-2-Aceto-2-hydroxybutanoate + CO2 (R08648, EC 2.2.1.6). Catalysed by acetolactate synthase I/III small subunit: ilvN; acetolactate synthase II small subunit: ilvM.
(7) (S)-2-Aceto-2-hydroxybutanoate <=> (R)-3-Hydroxy-3-methyl-2-oxopentanoate (R05069, EC 1.1.1.86). Catalysed by ketol-acid reductoisomerase: ilvC.
(8) (R)-3-Hydroxy-3-methyl-2-oxopentanoate <=> (R)-2,3-Dihydroxy-3-methylpentanoate. (R)-2,3-Dihydroxy-3-methylpentanoate + NADP+ <=> (R)-3-Hydroxy-3-methyl-2-oxopentanoate + NADPH + H+ (R05068, EC 1.1.1.86). Catalysed by ketol-acid reductoisomerase: ilvC.
(9) (R)-2,3-Dihydroxy-3-methylpentanoate => (S)-3-Methyl-2-oxopentanoic acid. (R)-2,3-Dihydroxy-3-methylpentanoate <=> (S)-3-Methyl-2-oxopentanoic acid + H2O (R05070, EC 4.2.1.9). Catalysed by dihydroxy-acid dehydratase: ilvD.
(10) (S)-3-Methyl-2-oxopentanoic acid => L-Isoleucine. L-Isoleucine + 2-Oxoglutarate <=> (S)-3-Methyl-2-oxopentanoic acid + L-Glutamate (R02199, EC 2.6.1.42). Catalysed by branched-chain amino acid aminotransferase: ilvE.

Leucine biosynthesis, 2-oxoisovalerate => 2-oxoisocaproate (module M00432, complete in this genome):
(1) 3-Methyl-2-oxobutanoic acid + Acetyl-CoA => alpha-Isopropylmalate. alpha-Isopropylmalate + CoA <=> Acetyl-CoA + 3-Methyl-2-oxobutanoic acid + H2O (R01213, EC 2.3.3.13). Catalysed by 2-isopropylmalate synthase: leuA (ACJZU6_14370).
(2) alpha-Isopropylmalate <=> (2R,3S)-3-Isopropylmalate. alpha-Isopropylmalate <=> 2-Isopropylmaleate + H2O (R03968, EC 4.2.1.33). Catalysed by 3-isopropylmalate/(R)-2-methylmalate dehydratase large subunit: leuC (ACJZU6_14380); 3-isopropylmalate/(R)-2-methylmalate dehydratase small subunit: leuD (ACJZU6_14385). Then: (2R,3S)-3-Isopropylmalate <=> 2-Isopropylmaleate + H2O (R04001, EC 4.2.1.33). Catalysed by 3-isopropylmalate/(R)-2-methylmalate dehydratase large subunit: leuC; 3-isopropylmalate/(R)-2-methylmalate dehydratase small subunit: leuD.
(3) (2R,3S)-3-Isopropylmalate => 4-Methyl-2-oxopentanoate. (2R,3S)-3-Isopropylmalate + NAD+ <=> (2S)-2-Isopropyl-3-oxosuccinate + NADH + H+ (R04426, EC 1.1.1.85). Catalysed by 3-isopropylmalate dehydrogenase: leuB (ACJZU6_14375). Then: 4-Methyl-2-oxopentanoate + CO2 <=> (2S)-2-Isopropyl-3-oxosuccinate (R01652). Non-enzymatic.

Isoleucine biosynthesis, pyruvate => 2-oxobutanoate (module M00535, partly present):
(1) Pyruvate => (R)-2-Methylmalate. Reaction R07399.
(2) (R)-2-Methylmalate => 2-Methylmaleate. (R)-2-Methylmalate <=> 2-Methylmaleate + H2O (R03896, EC 4.2.1.35). Catalysed by 3-isopropylmalate/(R)-2-methylmalate dehydratase large subunit: leuC; 3-isopropylmalate/(R)-2-methylmalate dehydratase small subunit: leuD.
(3) 2-Methylmaleate => D-erythro-3-Methylmalate. 2-Methylmaleate + H2O <=> D-erythro-3-Methylmalate (R03898, EC 4.2.1.35). Catalysed by 3-isopropylmalate/(R)-2-methylmalate dehydratase large subunit: leuC; 3-isopropylmalate/(R)-2-methylmalate dehydratase small subunit: leuD.
(4) D-erythro-3-Methylmalate => 2-Oxobutanoate. 2-Oxobutanoate + CO2 + NADH + H+ <=> D-erythro-3-Methylmalate + NAD+ (R00994, EC 1.1.1.85). Catalysed by 3-isopropylmalate dehydrogenase: leuB.

Further reactions:
L-Threonine => 2-Oxobutanoate. L-Threonine <=> 2-Oxobutanoate + Ammonia (R00996, EC 4.3.1.19). Catalysed by threonine dehydratase: ilvA (ACJZU6_01570).
3-Methyl-2-oxobutanoic acid <=> L-Valine. L-Valine + Pyruvate <=> 3-Methyl-2-oxobutanoic acid + L-Alanine (R01215, EC 2.6.1.66). Catalysed by alanine-synthesizing transaminase: ACJZU6_06140.
L-Leucine <=> 4-Methyl-2-oxopentanoate. L-Leucine + 2-Oxoglutarate <=> 4-Methyl-2-oxopentanoate + L-Glutamate (R01090, EC 2.6.1.42). Catalysed by branched-chain amino acid aminotransferase: ilvE.

Modules complete in this genome:
Valine/isoleucine biosynthesis, pyruvate => valine / 2-oxobutanoate => isoleucine (M00019)
Isoleucine biosynthesis, threonine => 2-oxobutanoate => isoleucine (M00570)
Leucine biosynthesis, 2-oxoisovalerate => 2-oxoisocaproate (M00432)
